Polyprenyl Metabolism in Streptomyces scabiei 87 22
Subsystem of EMBL GEMs Streptomyces scabiei 87 22, a genome-scale metabolic model of Streptomyces scabiei 87 22. It holds 5 reactions and 2 genes.
The model file names no subsystems; reactions are grouped by the subsystem or pathway that their identifiers have in BiGG, VMH, KEGG or MetaCyc, so a group may be only a fragment of its pathway.

1. DCPDPS
   Farnesyl diphosphate + 7 Isopentenyl diphosphate => 7 Diphosphate + (E,E,E,E,E,E,E,Z,Z) Decaprenyl diphosphate  (cytosol)

2. UDPDPS2
   Isopentenyl diphosphate + (E,E,E,E,E,E,E,Z,Z) Decaprenyl diphosphate => Diphosphate + Undecaprenyl diphosphate  (cytosol)
   Genes: WP_013003775.1

3. Decaprenyl synthase, EC 2.5.1.91
   Farnesyl diphosphate + 7 Isopentenyl diphosphate => 7 Diphosphate + All trans Decaprenyl diphosphate  (cytosol)

4. Undecaprenyl-diphosphate synthase
   Isopentenyl diphosphate + All trans Decaprenyl diphosphate => Diphosphate + Undecaprenyl diphosphate  (cytosol)
   Genes: WP_013003775.1

5. 2C-methyl-D-erythritol 2,4 cyclodiphosphate dehydratase
   2-C-methyl-D-erythritol 2,4-cyclodiphosphate + H+ => 1-hydroxy-2-methyl-2-(E)-butenyl 4-diphosphate + H2O  (cytosol)
   Genes: ispG

Genes: ispG, WP_013003775.1